Phospholipid biosynthesis in Ferruginibacter albus KIS38-8

Genome GCF_020042285.1 (Bacteroidota); 5 of 8 orthologous groups present.

- PlsC, 1-acyl-sn-glycerol-3-phosphate acyltransferase (COG0204; EC 2.3.1.51): K9M53_RS02915 (WP_224017826.1, 255 aa), K9M53_RS04500 (WP_224018419.1, 271 aa), K9M53_RS10890 (WP_224014762.1, 240 aa), K9M53_RS13785 (WP_224015901.1, 298 aa)
- CdsA, CDP-diglyceride synthetase (COG0575; EC 2.7.7.41): K9M53_RS14800 (WP_224016378.1, 234 aa)
- Cls, Phosphatidylserine/phosphatidylglycerophosphate/cardiolipin synthase (COG1502; EC 2.7.8.8): K9M53_RS06195 (WP_224018756.1, 568 aa), K9M53_RS13295 (WP_224015679.1, 392 aa)
- Psd, Phosphatidylserine decarboxylase (COG0688; EC 4.1.1.65): K9M53_RS15135 (WP_224016500.1, 218 aa)
- PgpB, Membrane-associated phospholipid phosphatase (COG0671; EC 3.1.3.27): K9M53_RS11680 (WP_224015057.1, 206 aa), K9M53_RS12840 (WP_224015496.1, 192 aa), K9M53_RS14905 (WP_224016421.1, 209 aa)
Not found in this genome: PlsB (COG2937), PgsA (COG0558), PgpA (COG1267)
